Organism: Ananas comosus
Source: MapMan bin assignment (PLAZA 5.0)

Genes assigned to this bin (1):
- LOC109711992 (uncharacterized LOC109711992)

MapMan bin: Protein homeostasis > proteolysis > metallopeptidase activities > M48 families > zinc metalloprotease (OMA1)
Identifier: 19.4.5.5.3
Parent bin: Protein homeostasis > proteolysis > metallopeptidase activities > M48 families
